Lipoic acid metabolism - Acidianus sulfidivorans
KEGG pathway asul00785
Organism: Acidianus sulfidivorans (Prokaryotes > Archaea > Thermoproteota > Acidianus)
Genes are placed on KEGG's reference pathway by orthology. The organism may not use every step.
Only part of this genome's gene assignments is listed here.
Class: Metabolism > Metabolism of cofactors and vitamins

Glycine cleavage system (module M00621, partly present):
(1) Glycine + Lipoylprotein => [Protein]-S8-aminomethyldihydrolipoyllysine + CO2. Reaction R03425.
(2) [Protein]-S8-aminomethyldihydrolipoyllysine + Tetrahydrofolate <=> Dihydrolipoylprotein + 5,10-Methylenetetrahydrofolate + Ammonia (R04125, EC 2.1.2.10). Catalysed by glycine cleavage system T protein (aminomethyltransferase): gcvT (DFR86_09395).
(3) Dihydrolipoylprotein <=> Lipoylprotein. Dihydrolipoylprotein + NAD+ <=> Lipoylprotein + NADH + H+ (R03815, EC 1.8.1.4). Catalysed by dihydrolipoyl dehydrogenase: DFR86_01885, DFR86_05440, DFR86_08380, DFR86_10740.
(4) From the substrate of step 2: Glycine + Tetrahydrofolate => Ammonia + 5,10-Methylenetetrahydrofolate. Glycine + Tetrahydrofolate + NAD+ <=> 5,10-Methylenetetrahydrofolate + Ammonia + CO2 + NADH + H+ (R01221, EC 1.4.1.27). Catalysed by dihydrolipoyl dehydrogenase: DFR86_01885, DFR86_05440, DFR86_08380, DFR86_10740; glycine cleavage system T protein (aminomethyltransferase): gcvT; glycine cleavage system H protein: DFR86_10800.

Further reactions:
  Enzyme N6-(dihydrolipoyl)lysine <=> Enzyme N6-(lipoyl)lysine. Enzyme N6-(dihydrolipoyl)lysine + NAD+ <=> Enzyme N6-(lipoyl)lysine + NADH + H+ (R07618, EC 1.8.1.4). Catalysed by dihydrolipoyl dehydrogenase: DFR86_01885, DFR86_05440, DFR86_08380, DFR86_10740.
  [Glycine cleavage system H]-N6-octanoyl-L-lysine <=> Dihydrolipoylprotein (R12691). Catalysed by lipoyl synthase: DFR86_10840, DFR86_10975; lipoyl synthase: DFR86_10845.
  (R)-Lipoate => Lipoyl-AMP. ATP + (R)-Lipoate <=> Diphosphate + Lipoyl-AMP (R07770, EC 6.3.1.20). Catalysed by lipoate---protein ligase: DFR86_01115, DFR86_10835.
  Octanoic acid => [Lipoyl-carrier protein E2]-N6-octanoyl-L-lysine. ATP + Octanoic acid + Lipoyl-carrier protein E2 <=> [Lipoyl-carrier protein E2]-N6-octanoyl-L-lysine + AMP + Diphosphate (R12429, EC 6.3.1.20). Catalysed by lipoate---protein ligase: DFR86_01115, DFR86_10835.
  (R)-Lipoate => Lipoylprotein. ATP + (R)-Lipoate + Glycine cleavage system H <=> Lipoylprotein + AMP + Diphosphate (R12433, EC 6.3.1.20). Catalysed by lipoate---protein ligase: DFR86_01115, DFR86_10835.
  Dihydrolipoate => Dihydrolipoyl-AMP. ATP + Dihydrolipoate <=> Dihydrolipoyl-AMP + Diphosphate (R12434). Catalysed by lipoate---protein ligase: DFR86_01115, DFR86_10835.
  (R)-Lipoate => Enzyme N6-(lipoyl)lysine. ATP + (R)-Lipoate + Lipoyl-carrier protein E2 <=> Enzyme N6-(lipoyl)lysine + AMP + Diphosphate (R12449, EC 6.3.1.20). Catalysed by lipoate---protein ligase: DFR86_01115, DFR86_10835.

Modules complete in this genome:
  Pyruvate oxidation, pyruvate => acetyl-CoA (M00307)
